# Linoleic acid metabolism - Limulus polyphemus (Atlantic horseshoe crab)
KEGG pathway lpol00591
Organism: Limulus polyphemus (Atlantic horseshoe crab) (Eukaryotes > Animals > other Arthropods > Chelicerates)
The steps and any description are KEGG's general ones. This genome's genes are matched to them by orthology.
Class: Metabolism > Lipid metabolism

Reactions
- Phosphatidylcholine => Linoleate. Phosphatidylcholine + H2O <=> 1-Acyl-sn-glycero-3-phosphocholine + Linoleate (R07064, EC 3.1.1.4). Catalysed by secretory phospholipase A2: 106459169, 106473446, 106474284, GXIVsPLA2 (106478543); cytosolic phospholipase A2: 106457512, 106459076; calcium-independent phospholipase A2: iPLA2-VIA (106459836), 106466132; HRAS-like suppressor 3: 106474227.
- Linoleate => 9(10)-EpOME. Linoleate + Oxygen + NADPH + H+ <=> 9(10)-EpOME + NADP+ + H2O (R07055, EC 1.14.14.1). Catalysed by cytochrome P450 family 2 subfamily J: 106459164, 106475453; cytochrome P450 family 3 subfamily A: 106460260, 106472174.
- Linoleate => 12(13)-EpOME. Linoleate + Oxygen + NADPH + H+ <=> 12(13)-EpOME + NADP+ + H2O (R07056, EC 1.14.14.1). Catalysed by cytochrome P450 family 2 subfamily J: 106459164, 106475453; cytochrome P450 family 3 subfamily A: 106460260, 106472174.
